Organism: Pontibacter lucknowensis. Proteins placed by automatic annotation (unreviewed entries).

Member: glycine hydroxymethyltransferase (EC 2.1.2.1). Genes: glyA (SAMN05421545_1054, A0A1N6USQ8)
  (6R)-5,10-methylene-5,6,7,8-tetrahydrofolate + glycine + H2O = (6S)-5,6,7,8-tetrahydrofolate + L-serine [RHEA:15481]
Member: methylenetetrahydrofolate reductase (NADH) (EC 1.5.1.54); methylenetetrahydrofolate reductase [NAD(P)H] (EC 1.5.1.20). Genes: SAMN05421545_1100 (A0A1N6UVX0)
  (6S)-5-methyl-5,6,7,8-tetrahydrofolate + NAD(+) = (6R)-5,10-methylene-5,6,7,8-tetrahydrofolate + NADH + H(+) [RHEA:19821]
Member: methylenetetrahydrofolate dehydrogenase (NADP(+)) (EC 1.5.1.5); methenyltetrahydrofolate cyclohydrolase (EC 3.5.4.9). Genes: folD (SAMN05421545_1552, A0A1N6WI27)
  (6R)-5,10-methylene-5,6,7,8-tetrahydrofolate + NADP(+) = (6R)-5,10-methenyltetrahydrofolate + NADPH [RHEA:22812]
  (6R)-5,10-methenyltetrahydrofolate + H2O = (6R)-10-formyltetrahydrofolate + H(+) [RHEA:23700]

Pathway: tetrahydrofolate interconversion (one-carbon metabolism) in Pontibacter lucknowensis.
